Vancomycin resistance - Phaeobacter porticola
KEGG pathway php01502
Organism: Phaeobacter porticola (Prokaryotes > Bacteria > Alphaproteobacteria > Phaeobacter)
The steps and any description are KEGG's general ones. This genome's genes are matched to them by orthology.
Class: Human Diseases > Drug resistance: antimicrobial

Genes
  ddl (PhaeoP97_00935): D-alanine--D-alanine ligase Ddl [K01921; EC 6.3.2.4]
  alr (PhaeoP97_01062): alanine racemase, biosynthetic [K01775; EC 5.1.1.1]
  murF (PhaeoP97_00920): UDP-N-acetylmuramoyl-tripeptide--D-alanyl-D-alanine ligase MurF [K01929; EC 6.3.2.10]
  mraY (PhaeoP97_00921): phospho-N-acetylmuramoyl-pentapeptide-transferase MraY [K01000; EC 2.7.8.13]
  murG (PhaeoP97_00929): UDP-N-acetylglucosamine--N-acetylmuramyl-(pentapeptide) pyrophosphoryl-undecaprenol N-acetylglucosamine transferase MurG [K02563; EC 2.4.1.227]
